Organism: Streptococcus pseudoporcinus LQ 940-04. Proteins placed by automatic annotation (unreviewed entries).

Sub-pathway: L-glutamate 5-semialdehyde from L-glutamate
Step 1 of 2: glutamate 5-kinase (EC 2.7.2.11). Genes: proB (STRPS_1371, G5K7Y0)
  L-glutamate + ATP = L-glutamyl 5-phosphate + ADP [RHEA:14877]
Step 2 of 2: glutamate-5-semialdehyde dehydrogenase (EC 1.2.1.41). Genes: proA (STRPS_1372, G5K7Y1)
  L-glutamate 5-semialdehyde + phosphate + NADP(+) = L-glutamyl 5-phosphate + NADPH + H(+) [RHEA:19541]

Sub-pathway: L-proline from L-glutamate 5-semialdehyde
Step 1 of 1: pyrroline-5-carboxylate reductase (EC 1.5.1.2). Genes: proC (STRPS_0822, G5KA02)
  L-proline + NADP(+) = (S)-1-pyrroline-5-carboxylate + NADPH + 2 H(+) [RHEA:14109]
  L-proline + NAD(+) = (S)-1-pyrroline-5-carboxylate + NADH + 2 H(+) [RHEA:14105]

Pathway: L-proline biosynthesis (amino-acid biosynthesis) in Streptococcus pseudoporcinus LQ 940-04.
